Organism: Elaeis guineensis
Source: MapMan bin assignment (PLAZA 5.0)

Transcription factor (1):
p5.00_sc00001_p0677

Homolog pairing factor (1):
p5.00_sc00052_p0053

Chromosome axis protein (1):
p5.00_sc00149_p0008

Chromosome axis protein (1):
p5.00_sc00043_p0081

MapMan bin: Cell cycle organisation > mitosis and meiosis > meiotic recombination > meiotic initiation
Identifier: 13.3.5.1
Parent bin: Cell cycle organisation > mitosis and meiosis > meiotic recombination
Child terms with annotated genes: Cell cycle organisation > mitosis and meiosis > meiotic recombination > meiotic initiation > transcription factor (MMD1/DUET) (1); Cell cycle organisation > mitosis and meiosis > meiotic recombination > meiotic initiation > homolog pairing factor (ASY1) (1); Cell cycle organisation > mitosis and meiosis > meiotic recombination > meiotic initiation > chromosome axis protein (ASY3) (1); Cell cycle organisation > mitosis and meiosis > meiotic recombination > meiotic initiation > chromosome axis protein (ASY4) (1)
